One subsystem of KBase model GCF_000340905.1, a genome-scale metabolic model of Candidatus Kinetoplastidibacterium galati TCC219: 12 reactions and 8 genes.
The model file names no subsystems; reactions are grouped by the subsystem or pathway that their identifiers have in BiGG, VMH, KEGG or MetaCyc, so a group may be only a fragment of its pathway.

1. dimethyallyl diphosphate:NADP+ oxidoreductase, EC 1.17.1.2
   NADPH + H+ + 1-Hydroxy-2-methyl-2-butenyl 4-diphosphate -> H2O + NADP + DMAPP  (cytosol)
   Genes: ST1E_RS02135

2. Dimethylallyl-diphosphate:isopentenyl-diphosphate, EC 2.5.1.1
   Isopentenyldiphosphate + DMAPP -> PPi + H+ + Geranyldiphosphate  (cytosol)
   Genes: ST1E_RS03240 and ST1E_RS01945

3. Geranyl-diphosphate:isopentenyl-diphosphate geranyltrans-transferase, EC 2.5.1.10
   Isopentenyldiphosphate + Geranyldiphosphate -> PPi + H+ + Farnesyldiphosphate  (cytosol)
   Genes: ST1E_RS03240 and ST1E_RS01945

4. trans,trans-Farnesyl-diphosphate:isopentenyl-diphosphate farnesyltranstransferase, EC 2.5.1.29
   Isopentenyldiphosphate + Farnesyldiphosphate -> PPi + H+ + Geranylgeranyl diphosphate  (cytosol)
   Genes: ST1E_RS03240

5. Undecaprenyl diphosphate synthase, EC 2.5.1.31
   8 Isopentenyldiphosphate + Farnesyldiphosphate <-> 8 PPi + 8 H+ + Bactoprenyl diphosphate  (cytosol)
   Genes: ST1E_RS01670

6. 1-Deoxy-D-xylulose-5-phosphate isomeroreductase, EC 1.1.1.267
   NADP + 2-C-methyl-D-erythritol4-phosphate <-> NADPH + H+ + 1-deoxy-D-xylulose5-phosphate  (cytosol)
   Genes: ST1E_RS01680

7. 1-hydroxy-2-methyl-2-(E)-butenyl 4-diphosphate reductase (dmpp), EC 1.17.1.2
   NADH + H+ + 1-Hydroxy-2-methyl-2-butenyl 4-diphosphate -> H2O + NAD + DMAPP  (cytosol)
   Genes: ST1E_RS02135

8. isopentenyl-diphosphate:NAD+ oxidoreductase, EC 1.17.1.2
   NADH + H+ + 1-Hydroxy-2-methyl-2-butenyl 4-diphosphate -> H2O + NAD + Isopentenyldiphosphate  (cytosol)
   Genes: ST1E_RS02135

9. CTP: 2-C-Methyl-D-erythritol 4-phosphate cytidylyltransferase, EC 2.7.7.60
   CTP + 2-C-methyl-D-erythritol4-phosphate <-> PPi + 4--cytidine5-diphospho-2-C-methyl-D-erythritol  (cytosol)
   Genes: ST1E_RS02510

10. ATP:4-(Cytidine 5'-diphospho)-2-C-methyl-D-erythritol 2-phosphotransferase, EC 2.7.1.148
   ATP + 4--cytidine5-diphospho-2-C-methyl-D-erythritol <-> ADP + H+ + 2-phospho-4--cytidine5-diphospho-2-C-methyl-D-erythritol  (cytosol)
   Genes: ST1E_RS00495

11. 2-Phospho-4-(cytidine 5'-diphospho)-2-C-methyl-D-erythritol CMP-lyase (cyclizing), EC 4.6.1.12
   2-phospho-4--cytidine5-diphospho-2-C-methyl-D-erythritol <-> CMP + 2-C-methyl-D-erythritol2-4-cyclodiphosphate  (cytosol)
   Genes: ST1E_RS02505

12. isopentenyl-diphosphate:NAD(P)+ oxidoreductase, EC 1.17.1.2
   NADPH + H+ + 1-Hydroxy-2-methyl-2-butenyl 4-diphosphate -> H2O + NADP + Isopentenyldiphosphate  (cytosol)
   Genes: ST1E_RS02135

Genes: ST1E_RS02135, ST1E_RS03240, ST1E_RS01680, ST1E_RS02505, ST1E_RS00495, ST1E_RS02510, ST1E_RS01945, ST1E_RS01670

Subsystem: Terpenoid backbone biosynthesis